# Coenzyme metabolism > tetrapyrrol biosynthesis > heme biosynthesis and modification

Organism: Utricularia gibba
Source: MapMan bin assignment (PLAZA 5.0)

Coenzyme metabolism > tetrapyrrol biosynthesis > heme biosynthesis and modification > ferrochelatase (5):
- unitig_21.g20950
- unitig_32.g11464
- unitig_736.g22429
- unitig_744.g23970
- unitig_744.g23971

Coenzyme metabolism > tetrapyrrol biosynthesis > heme biosynthesis and modification > heme oxygenase (3):
unitig_37.g12480, unitig_0.g2731, unitig_748.g7147

Coenzyme metabolism > tetrapyrrol biosynthesis > heme biosynthesis and modification > phytochromobilin synthase (1):
- unitig_21.g20897

Identifier: 7.12.5
Parent bin: Coenzyme metabolism > tetrapyrrol biosynthesis
Child terms with annotated genes: Coenzyme metabolism > tetrapyrrol biosynthesis > heme biosynthesis and modification > ferrochelatase (5); Coenzyme metabolism > tetrapyrrol biosynthesis > heme biosynthesis and modification > heme oxygenase (3); Coenzyme metabolism > tetrapyrrol biosynthesis > heme biosynthesis and modification > phytochromobilin synthase (1)
